Carbohydrate-active enzymes of one genome, by CAZy family (locus or protein name [GenBank protein]).
Glycoside Hydrolases (GH) in 16 proteins; GlycosylTransferases (GT) in 27 proteins; Carbohydrate Esterases (CE) in 2 proteins; Carbohydrate-Binding Modules (CBM) in 4 proteins

GH1 (2): MRSL_04470 [BBN84407.1]; MRSL_08930 (LacG) [BBN84853.1]
GH13 (2): MRSL_24530 (TreC) [BBN86336.1]; MRSL_14900 (MalA) [BBN85396.1]
GH20 (1): MRSL_00270 [BBN83987.1]
GH25 (1): MRSL_25250 [BBN86407.1]
GH32 (2): MRSL_25490 [BBN86431.1]; MRSL_10410 [BBN84987.1]
GH73 (5): MRSL_01730 [BBN84133.1]; MRSL_19030 (AtL) [BBN85808.1]; MRSL_07840 [BBN84744.1]; MRSL_03670 [BBN84327.1]; MRSL_12430 (AmiD) [BBN85149.1]
GH170 (1): MRSL_07770 [BBN84737.1]
GHnc (2): MRSL_09870 [BBN84938.1]; MRSL_04880 (IsaA) [BBN84448.1]
GT2 (9): MRSL_23370 [BBN86239.1]; MRSL_00660 [BBN84026.1]; MRSL_22610 (TagX) [BBN86163.1]; MRSL_04580 [BBN84418.1]; MRSL_00260 (IcaA) [BBN83986.1]; MRSL_21990 [BBN86101.1]; MRSL_22560 (TagF) [BBN86158.1]; MRSL_04570 [BBN84417.1]; MRSL_02490 [BBN84209.1]
GT4 (8): MRSL_04020 [BBN84362.1]; MRSL_07340 [BBN84694.1]; MRSL_00740 (GtfA) [BBN84034.1]; MRSL_22570 [BBN86159.1]; MRSL_15310 [BBN85437.1]; MRSL_04970 (Tagx2) [BBN84457.1]; MRSL_01090 [BBN84069.1]; MRSL_05760 [BBN84536.1]
GT8 (1): MRSL_00750 (GtfB) [BBN84035.1]
GT26 (1): MRSL_22670 (TagA) [BBN86169.1]
GT28 (2): MRSL_19350 [BBN85838.1]; MRSL_15920 [BBN85498.1]
GT51 (3): MRSL_12840 [BBN85190.1]; MRSL_15390 (Pbp1) [BBN85445.1]; MRSL_11400 [BBN85086.1]
GT119 (2): MRSL_18420 (FtsW) [BBN85747.1]; MRSL_09990 (FtsW) [BBN84950.1]
GTnc (1): MRSL_03960 (CapH) [BBN84356.1]
CE4 (1): MRSL_00240 (IcaB) [BBN83984.1]
CE9 (1): MRSL_03280 [BBN84288.1]
CBM50 (2): MRSL_15100 (EbpS) [BBN85416.1]; MRSL_21450 [BBN86047.1]
CBM50+CBM50 (1): MRSL_22360 [BBN86138.1]
CBM50+CBM50+CBM50 (1): MRSL_24620 [BBN86345.1]

Together, these records describe Staphylococcus lugdunensis JICS135.